# Protein biosynthesis > ribosome biogenesis > small ribosomal subunit (SSU) > SSU proteome > component RPS14

Organism: Zea mays
Source: MapMan bin assignment (PLAZA 5.0)

Genes assigned to this bin (7):
- LOC100192550 (40S ribosomal protein S14-like)
- LOC100216896 (40S ribosomal protein S14)
- LOC100286083 (40S ribosomal protein S14)
- LOC100286294 (40S ribosomal protein S14)
- LOC103629630 (40S ribosomal protein S14-like)
- LOC103629631 (40S ribosomal protein S14-like)
- Zm00001eb197100

Identifier: 17.1.3.1.15
Parent bin: Protein biosynthesis > ribosome biogenesis > small ribosomal subunit (SSU) > SSU proteome
